Organism: Triticum aestivum
Source: MapMan bin assignment (PLAZA 5.0)

Genes assigned to this bin (1):
- LOC123122801 (autophagy-related protein 16-like)

MapMan bin: Protein homeostasis > autophagy > phagophore expansion > ATG12-ATG5-ATG16 conjugation system > regulatory factor (ATG16)
Identifier: 19.3.3.3.3
Parent bin: Protein homeostasis > autophagy > phagophore expansion > ATG12-ATG5-ATG16 conjugation system
